Nucleotides and nucleic acids in Helcococcus kunzii ATCC 51366
Subsystem of EMBL GEMs Helcococcus kunzii ATCC 51366, a genome-scale metabolic model of Helcococcus kunzii ATCC 51366. It holds 4 reactions and 3 genes.
The model file names no subsystems; reactions are grouped by the subsystem or pathway that their identifiers have in BiGG, VMH, KEGG or MetaCyc, so a group may be only a fragment of its pathway.

1. 3  nucleotidase  3  AMP (3NUCLE1), EC 3.1.3.6
   H2O + 3'-AMP => Adenosine + Phosphate  (cytosol)
   Genes: HMPREF9709_RS05955 [WP_005398686_1]

2. 3  nucleotidase  3  cMP (3NUCLE3), EC 3.1.3.6
   H2O + 3'-cmp => Cytidine + Phosphate  (cytosol)
   Genes: HMPREF9709_RS05955 [WP_005398686_1]

3. Deoxycytidine kinase (ADADir), EC 2.7.1.145, 2.7.1.213, 2.7.1.74
   ATP + Deoxycytidine => ADP + DCMP + H+  (cytosol)
   Genes: HMPREF9709_RS05315 [WP_005398534_1]

4. Phosphoribosylaminoimidazole synthetase (PRAIS_1), EC 6.3.3.1
   ATP + 2-(Formamido)-N1-(5-phospho-D-ribosyl)acetamidine => ADP + 5-amino-1-(5-phospho-D-ribosyl)imidazole + H+ + Phosphate  (cytosol)
   Genes: purM [WP_005397694_1]